# Pyrimidine metabolism - Onion yellows phytoplasma OY-M
KEGG pathway poy00240
Organism: Onion yellows phytoplasma OY-M (Prokaryotes > Bacteria > Mycoplasmatota > Phytoplasma)
Genes are placed on KEGG's reference pathway by orthology. The organism may not use every step.
Class: Metabolism > Nucleotide metabolism

[Pyrimidine deoxyribonucleotide biosynthesis, UDP => dTTP (module M00938, partly present)]
(1) UDP => dUDP. dUDP + Thioredoxin disulfide + H2O <=> Thioredoxin + UDP (R02018, EC 1.17.4.1). Catalysed by ribonucleoside-diphosphate reductase alpha chain: nrdA (PAM_054); ribonucleoside-diphosphate reductase beta chain: nrdF (PAM_055).
(2) dUDP <=> dUTP. Reaction R02331. No gene is listed for this step.
(3) dUTP => dUMP. dUTP + H2O <=> dUMP + Diphosphate (R02100, EC 3.6.1.23). Catalysed by dUTP diphosphatase: dut (PAM_164).
(4) dUMP => dTMP. dUMP + 5,10-Methylenetetrahydrofolate <=> Dihydrofolate + dTMP (R02101, EC 2.1.1.45). Catalysed by thymidylate synthase: thyA (PAM_293).
(5) dTMP => dTDP. ATP + dTMP <=> ADP + dTDP (R02094, EC 2.7.4.9). Catalysed by dTMP kinase: tmk (PAM_374), PAM_390.
(6) dTDP <=> dTTP. Reaction R02093. No gene is listed for this step.

[Pyrimidine ribonucleotide biosynthesis, UMP => UDP/UTP,CDP/CTP (module M00052, partly present)]
(1) UMP <=> UDP. ATP + UMP <=> ADP + UDP (R00158, EC 2.7.4.22). Catalysed by uridylate kinase: pyrH (PAM_167).
(2) UDP <=> UTP. Reaction R00156. No gene is listed for this step.
(3) UTP => CTP. ATP + UTP + Ammonia <=> ADP + Orthophosphate + CTP (R00571, EC 6.3.4.2). Catalysed by CTP synthase: pyrG (PAM_611). Alternatively: ATP + UTP + L-Glutamine + H2O <=> ADP + Orthophosphate + CTP + L-Glutamate (R00573, EC 6.3.4.2). Catalysed by CTP synthase: pyrG.
(4) CTP <=> CDP. Reaction R00570. No gene is listed for this step.

[Further reactions]
- Uridine => UMP. ATP + Uridine <=> ADP + UMP (R00964, EC 2.7.1.48). Catalysed by uridine kinase: udk (PAM_142).
- Uridine => UMP. UTP + Uridine <=> UDP + UMP (R00967). Catalysed by uridine kinase: udk.
- Uridine => UMP. GTP + Uridine <=> GDP + UMP (R00968, EC 2.7.1.48). Catalysed by uridine kinase: udk.
- Uridine => UMP. ITP + Uridine <=> IDP + UMP (R00970). Catalysed by uridine kinase: udk.
- Uridine => UMP. dGTP + Uridine <=> dGDP + UMP (R01880). Catalysed by uridine kinase: udk.
- Uridine => UMP. dTTP + Uridine <=> dTDP + UMP (R02097). Catalysed by uridine kinase: udk.
- Uridine => UMP. dCTP + Uridine <=> dCDP + UMP (R02327). Catalysed by uridine kinase: udk.
- Uridine => UMP. dUTP + Uridine <=> dUDP + UMP (R02332). Catalysed by uridine kinase: udk.
- dUMP => dUDP. ATP + dUMP <=> ADP + dUDP (R02098, EC 2.7.4.9). Catalysed by dTMP kinase: tmk, PAM_390.
- Deoxyuridine => dUMP. ATP + Deoxyuridine <=> ADP + dUMP (R02099, EC 2.7.1.21). Catalysed by thymidine kinase: tdk (PAM_104).
- Thymidine => dTMP. ATP + Thymidine <=> ADP + dTMP (R01567, EC 2.7.1.21). Catalysed by thymidine kinase: tdk.
- Cytidine => CMP. ATP + Cytidine <=> ADP + CMP (R00513, EC 2.7.1.48). Catalysed by uridine kinase: udk.
- Cytidine => CMP. UTP + Cytidine <=> UDP + CMP (R00516). Catalysed by uridine kinase: udk.
- CMP <=> CDP. ATP + CMP <=> ADP + CDP (R00512, EC 2.7.4.25). Catalysed by CMP/dCMP kinase: cmk (PAM_239).
- CDP => dCDP. dCDP + Thioredoxin disulfide + H2O <=> Thioredoxin + CDP (R02024, EC 1.17.4.1). Catalysed by ribonucleoside-diphosphate reductase alpha chain: nrdA; ribonucleoside-diphosphate reductase beta chain: nrdF.
- dCMP <=> dCDP. ATP + dCMP <=> ADP + dCDP (R01665, EC 2.7.4.25). Catalysed by CMP/dCMP kinase: cmk.
- Cytidine => CMP. GTP + Cytidine <=> GDP + CMP (R00517, EC 2.7.1.48). Catalysed by uridine kinase: udk.
- Cytidine => CMP. dATP + Cytidine <=> dADP + CMP (R01548). Catalysed by uridine kinase: udk.
- Cytidine => CMP. dGTP + Cytidine <=> dGDP + CMP (R02091). Catalysed by uridine kinase: udk.
- Cytidine => CMP. dCTP + Cytidine <=> dCDP + CMP (R02371). Catalysed by uridine kinase: udk.
- Cytidine => CMP. dUTP + Cytidine <=> dUDP + CMP (R02372). Catalysed by uridine kinase: udk.
- 2',3'-Cyclic UMP => 3'-UMP. 2',3'-Cyclic UMP + H2O <=> 3'-UMP (R03538, EC 3.1.4.16). Catalysed by 2',3'-cyclic-nucleotide 2'-phosphodiesterase: PAM_273.
- 2',3'-Cyclic CMP => 3'-CMP. 2',3'-Cyclic CMP + H2O <=> 3'-CMP (R03929, EC 3.1.4.16). Catalysed by 2',3'-cyclic-nucleotide 2'-phosphodiesterase: PAM_273.
